MapMan bin: Lipid metabolism > phytosterol biosynthesis > phytosterol glycosylation > UDP-glucose:sterol glucosyltransferase
Species: Ananas comosus
Database: MapMan bin assignment (PLAZA 5.0)
Identifier: 5.5.3.1
Parent bin: Lipid metabolism > phytosterol biosynthesis > phytosterol glycosylation

Genes assigned to this bin (2):
- Aco024686
- Aco027432
